Organism: Paraurantiacibacter namhicola. Proteins placed by automatic annotation (unreviewed entries).

Sub-pathway: protein N(6)-(lipoyl)lysine from octanoyl-[acyl-carrier-protein]
Step 1 of 2: lipoyl(octanoyl) transferase (EC 2.3.1.181). Genes: lipB (A6F65_02472, A0A1C7DBV6)
  octanoyl-[ACP] + L-lysyl-[protein] = N(6)-octanoyl-L-lysyl-[protein] + holo-[ACP] + H(+) [RHEA:17665]
Step 2 of 2: lipoyl synthase (EC 2.8.1.8). Genes: lipA (A6F65_01651, A0A1C7D8Y8)
  [[Fe-S] cluster scaffold protein carrying a second [4Fe-4S](2+) cluster] + N(6)-octanoyl-L-lysyl-[protein] + 2 oxidized [2Fe-2S]-[ferredoxin] + 2 S-adenosyl-L-methionine + 4 H(+) = [[Fe-S] cluster scaffold protein] + N(6)-[(R)-dihydrolipoyl]-L-lysyl-[protein] + 4 Fe(3+) + 2 hydrogen sulfide + 2 5'-deoxyadenosine + 2 L-methionine + 2 reduced [2Fe-2S]-[ferredoxin] [RHEA:16585]

Pathway: protein lipoylation via endogenous pathway (protein modification) in Paraurantiacibacter namhicola.
